Organism: Quercus lobata
Source: MapMan bin assignment (PLAZA 5.0)

Genes assigned to this bin (1):
- LOC115954695 (Acyl-CoA N-acyltransferases (NAT) superfamily protein)

MapMan bin: Protein modification > acetylation > N-terminal acetylase (NAA70)
Identifier: 18.2.6
Parent bin: Protein modification > acetylation
